Drug metabolism in Bacteroides fragilis ERR1204056
Subsystem of AGORA2 Bacteroides fragilis ERR1204056, a genome-scale metabolic model of Bacteroides fragilis ERR1204056, version 2.01. It holds 4 reactions.

1. H+/K+ Gastric/Non-Gastric P-ATPase And ABC ATPase, periplasmatic, EC 3.6.3.10, 3.6.3.12
   ATP [cytosol] + Water [cytosol] + potassium [periplasm] -> ADP [cytosol] + proton [periplasm] + potassium [cytosol] + hydrogenphosphate [cytosol]

2. Beta-2-1 fructan degradation, extracellular, periplasmatic
   2 Water + Kestose (2 fru, 1 glc inulin-type fructo-oligosaccharide) -> 2 D-Fructose + D-glucose  (periplasm)

3. Beta-2-1 fructan degradation, extracellular, periplasmatic
   4 Water + Kestopentaose (4 fru, 1 glc inulin-type fructo-oligosaccharide) -> 4 D-Fructose + D-glucose  (periplasm)

4. Beta-2-1 fructan degradation, extracellular, periplasmatic
   3 Water + Kestotetraose (3 fru, 1 glc inulin-type fructo-oligosaccharide) -> 3 D-Fructose + D-glucose  (periplasm)